Organism: Hyphomicrobium sulfonivorans. Proteins placed by automatic annotation (unreviewed entries).

Sub-pathway: L-leucine from 3-methyl-2-oxobutanoate
Step 1 of 4: 2-isopropylmalate synthase (EC 2.3.3.13). Genes: leuA (APY04_2189, A0A109BET1)
  3-methyl-2-oxobutanoate + acetyl-CoA + H2O = (2S)-2-isopropylmalate + CoA + H(+) [RHEA:21524]
Step 2 of 4: 3-isopropylmalate dehydratase (EC 4.2.1.33). Genes: leuD (APY04_2484, A0A109BCI9), leuC (APY04_2527, A0A109BCN8)
  (2R,3S)-3-isopropylmalate = (2S)-2-isopropylmalate [RHEA:32287]
Step 3 of 4: 3-isopropylmalate dehydrogenase (EC 1.1.1.85). Genes: leuB (APY04_2514, A0A109BCK8)
  (2R,3S)-3-isopropylmalate + NAD(+) = 4-methyl-2-oxopentanoate + CO2 + NADH [RHEA:32271]
Step 4 of 4: branched-chain-amino-acid transaminase (EC 2.6.1.42). Genes: ilvE (APY04_3449, A0A120CT70)
  L-valine + 2-oxoglutarate = 3-methyl-2-oxobutanoate + L-glutamate [RHEA:24813]
  L-leucine + 2-oxoglutarate = 4-methyl-2-oxopentanoate + L-glutamate [RHEA:18321]
  L-isoleucine + 2-oxoglutarate = (S)-3-methyl-2-oxopentanoate + L-glutamate [RHEA:24801]

Pathway: L-leucine biosynthesis (amino-acid biosynthesis) in Hyphomicrobium sulfonivorans.
